Folate metabolism in Butyrivibrio crossotus DSM 2876
Subsystem of AGORA2 Butyrivibrio crossotus DSM 2876, a genome-scale metabolic model of Butyrivibrio crossotus DSM 2876, version 2.01. It holds 21 reactions and 15 genes.

- meso-2,6-Diaminoheptanedioate + H2O + NADP+ ⇌ H+ + L-2-Amino-6-oxopimelate + NADPH + Ammonium in the cytosol. Meso-diaminopimelate D-dehydrogenase (EC 1.4.1.16), encoded by 511680.4.158.peg. MetaNetX MNXR93769.
- 7,8-dihydroneopterin 3-triphosphate(4-) + H2O → Dihydroneopterin monophosphate + H+ + Diphosphate in the cytosol. Dihydroneopterin triphosphate pyrophosphatase (EC 3.6.1.-), no gene assigned. MetaNetX MNXR1717.
- Dihydroneopterin monophosphate + H2O → Dihydroneopterin + phosphate in the cytosol. Dihydroneopterin monophosphate dephosphorylase (EC 3.6.1.-), no gene assigned. MetaNetX MNXR1716.
- Dihydroneopterin → 2-Amino-4-hydroxy-6-hydroxymethyl-7,8-dihydropteridine + glycolaldehyde in the cytosol. dihydroneopterin aldolase (EC 4.1.2.25), encoded by 511680.4.118_7.peg. MetaNetX MNXR1567.
- 2-Amino-4-hydroxy-6-hydroxymethyl-7,8-dihydropteridine + 4-Aminobenzoate → Dihydropteroate + H2O in the cytosol. dihydropteroate synthase (EC 2.5.1.15), encoded by 511680.4.peg.119. MetaNetX MNXR1587.
- ATP + Dihydropteroate + L-glutamate → ADP + 7,8-Dihydrofolate + H+ + phosphate in the cytosol. dihydrofolate synthase (EC 6.3.2.12), encoded by 511680.4.120_11_19.peg or 511680.4.2221_11_19.peg. MetaNetX MNXR32670.
- 7,8-Dihydrofolate + NADP+ ⇌ Folate + NADPH in the cytosol. dihydrofolate reductase (EC 1.5.1.3), encoded by 511680.4.peg.987. MetaNetX MNXR2269.
- 7,8-Dihydrofolate + H+ + NADPH ⇌ NADP+ + 5,6,7,8-Tetrahydrofolate in the cytosol. Dihydrofolate Reductase (EC 1.5.1.3), encoded by 511680.4.987_12.peg. Rhea 15012; KEGG R00939; MetaNetX MNXR97401.
- ATP + L-glutamate + 5,6,7,8-Tetrahydrofolate → ADP + H+ + phosphate + Tetrahydrofolyl-[Glu](2) in the cytosol. TetrahydrofolateL-glutamate gamma-ligase (ADP-forming) (EC 6.3.2.17), encoded by 511680.4.120_11_19.peg or 511680.4.2221_11_19.peg. MetaNetX MNXR82872.
- ATP + Formate + 5,6,7,8-Tetrahydrofolate → 10-Formyltetrahydrofolate + ADP + phosphate in the cytosol. Formate-Tetrahydrofolate Ligase (EC 6.3.2.17), encoded by 511680.4.peg.329. MetaNetX MNXR2319.
- 10-Formyltetrahydrofolate + ATP + 4 L-glutamate → 10-formyltetrahydrofolate-[Glu](5) + ADP + 3 H2O + H+ + phosphate in the cytosol. Folylpolyglutamate Synthetase (10Fthf) (EC 6.3.2.17), encoded by 511680.4.peg.120 or 511680.4.peg.2221. MetaNetX MNXR81305.
- H2O + 5,10-Methenyltetrahydrofolate ⇌ 10-Formyltetrahydrofolate + H+ in the cytosol. Methenyltetrahydrofolate Cyclohydrolase (EC 3.5.4.9), encoded by 511680.4.peg.327 and 511680.4.peg.329. Rhea 23703; KEGG R01655; MetaNetX MNXR101748.
- 2-Amino-4-hydroxy-6-hydroxymethyl-7,8-dihydropteridine + ATP → 2-Amino-4-hydroxy-6-hydroxymethyl-7,8-dihydropteridine diphosphate + AMP + H+ in the cytosol. 2-amino-4-hydroxy-6-hydroxymethyldihydropteridine diphosphokinase (EC 2.7.6.3), encoded by 511680.4.118_7.peg. MetaNetX MNXR55638.
- 2-Amino-4-hydroxy-6-hydroxymethyl-7,8-dihydropteridine diphosphate + 4-Aminobenzoate → Dihydropteroate + Diphosphate in the cytosol. dihydropteroate synthase (EC 2.5.1.15), encoded by 511680.4.119.peg. MetaNetX MNXR69004.
- 5-formyltetrahydrofolate(2-) + ATP → ADP + 5,10-Methenyltetrahydrofolate + phosphate in the cytosol. 5-Formethyltetrahydrofolate Cyclo-Ligase (EC 6.3.3.2), encoded by 511680.4.peg.1544. Rhea 10491; KEGG R02301; MetaNetX MNXR99668.
- 5,10-Methylenetetrahydrofolate + NADP+ ⇌ 5,10-Methenyltetrahydrofolate + NADPH in the cytosol. Methylenetetrahydrofolate Dehydrogenase (NADP) (EC 1.5.1.5), encoded by 511680.4.peg.327. Rhea 22815; KEGG R01220; MetaNetX MNXR101749.
- 5-Methyltetrahydrofolate + NADP+ ⇌ 2 H+ + 5,10-Methylenetetrahydrofolate + NADPH in the cytosol. methylenetetrahydrofolate reductase NADPH2 (EC 1.5.1.20), encoded by 511680.4.peg.2171. MetaNetX MNXR3645.
- GTP + H2O → Formamidopyrimidine nucleoside triphosphate in the cytosol. GTP 7, 8-8, 9-Dihydrolase (EC 3.5.4.16), encoded by 511680.4.peg.283. MetaNetX MNXR2834.
- Formamidopyrimidine nucleoside triphosphate + H2O → 2,5-Diaminopyrimidine nucleoside triphosphate + Formate + H+ in the cytosol. Formamidopyrimidine Nucleoside Triphosphate 7, 8-8, 9-Dihydrolase (EC 3.5.4.16), encoded by 511680.4.peg.283. MetaNetX MNXR85297.
- 2,5-Diaminopyrimidine nucleoside triphosphate → 2,5-Diamino-6-(5-triphosphoryl-3,4-trihydroxy-2-oxopentyl)- amino-4-oxopyrimidine in the cytosol. GTP 7, 8-8, 9-Dihydrolase (EC 3.5.4.16), encoded by 511680.4.peg.283. MetaNetX MNXR74388.
- 7,8-dihydroneopterin 3-triphosphate(4-) + H2O → 2,5-Diamino-6-(5-triphosphoryl-3,4-trihydroxy-2-oxopentyl)- amino-4-oxopyrimidine in the cytosol. 2-Amino-4-Hydroxy-6- (Erythro-1, 2, 3-Trihydroxypropyl) Dihydropteridine Triphosphate 7, 8-8, 9-Dihydrolase (EC 3.5.4.16), encoded by 511680.4.peg.283. MetaNetX MNXR74304.